EMBL GEMs Geodermatophilus telluris DSM 45421: TCA cycle
Organism: Geodermatophilus telluris DSM 45421
4 reactions and 6 genes.
The model file names no subsystems; reactions are grouped by the subsystem or pathway that their identifiers have in BiGG, VMH, KEGG or MetaCyc, so a group may be only a fragment of its pathway.

reaction | equation | compartment | EC | gene rule | PMID
OOR3r: 2-oxoglutarate synthase (rev) | 2-Oxoglutarate + CoA + H+ + Oxidized ferredoxin => CO2 + Succinyl-CoA + Reduced ferredoxin | cytosol | 1.2.7.3 | - | -
PC: Pyruvate carboxylase | ATP + Bicarbonate + Pyruvate => ADP + H+ + Oxaloacetate + Phosphate | cytosol | 6.4.1.1 | WP_091362515.1 or WP_091366025.1 or WP_091366598.1 or WP_091368924.1 | -
PDHcr: Pyruvate dehydrogenase (dihydrolipoamide dehydrogenase) reversible | NAD+ + Dihydrolipoamide => H+ + NADH + Lipoamide | cytosol | 1.8.1.4 | WP_091362765.1 and WP_091366915.1 | -
AKGDa: Oxoglutarate dehydrogenase (lipoamide) | 2-Oxoglutarate + H+ + Lipoamide <=> CO2 + S Succinyldihydrolipoamide | cytosol | 1.2.4.2 | - | -

Genes: WP_091362515.1, WP_091366025.1, WP_091366598.1, WP_091368924.1, WP_091362765.1, WP_091366915.1